Hexose metabolism in Levilactobacillus paucivorans

Class: Carbohydrate metabolism. Proteins placed by automatic annotation (unreviewed entries).

Member: maltose epimerase (EC 5.1.3.21). Genes: IV54_GL001814 (A0A0R2LQD4)
  alpha-maltose = beta-maltose [RHEA:21228]
